Pyridoxal 5'-phosphate salvage in Opisthorchis felineus

Class: Cofactor metabolism. Proteins placed by automatic annotation (unreviewed entries).

Sub-pathway: pyridoxal 5'-phosphate from pyridoxal
Step 1 of 1: pyridoxal kinase (EC 2.7.1.35). Genes: CRM22_000338 (A0A4S2MMF5)
  pyridoxal + ATP = pyridoxal 5'-phosphate + ADP + H(+) [RHEA:10224]
  pyridoxamine + ATP = pyridoxamine 5'-phosphate + ADP + H(+) [RHEA:25104]
  pyridoxine + ATP = pyridoxine 5'-phosphate + ADP + H(+) [RHEA:25108]
Step 1 of 1: pyridoxal kinase (EC 2.7.1.35). Genes: CRM22_000338 (A0A4S2MLR7)
  pyridoxal + ATP = pyridoxal 5'-phosphate + ADP + H(+) [RHEA:10224]
  pyridoxine + ATP = pyridoxine 5'-phosphate + ADP + H(+) [RHEA:25108]
  pyridoxamine + ATP = pyridoxamine 5'-phosphate + ADP + H(+) [RHEA:25104]

Not placed at a step:
Other members. Genes: CRM22_006226 (A0A4S2LM44)
